Organism: Chenopodium quinoa
Source: MapMan bin assignment (MapMan store resource 546)

Genes assigned to this bin (3):
- aur62029060-ra
- aur62033954-ra
- aur62032907-ra

MapMan bin: Cytoskeleton organisation > actin and tubulin folding > post-CCT Tubulin folding pathway > TFC tubulin folding cofactors > cofactor (TFC-B)
Identifier: 20.3.3.1.2
Parent bin: Cytoskeleton organisation > actin and tubulin folding > post-CCT Tubulin folding pathway > TFC tubulin folding cofactors
